A KEGG organism pathway
Organism: Xenorhabdus doucetiae (Prokaryotes > Bacteria > Enterobacteria > Xenorhabdus)
Genes are placed on KEGG's reference pathway by orthology. The organism may not use every step.

Genes:
wecA (XDD1_0346): Undecaprenyl-phosphate alpha-N-acetylglucosaminyl 1-phosphate transferase [K02851; EC 2.7.8.33, 2.7.8.35]

Name of this pathway: O-Antigen repeat unit biosynthesis - Xenorhabdus doucetiae
KEGG pathway xdo00542
Class: Metabolism > Glycan biosynthesis and metabolism

O-antigen is a repetitive glycan polymer synthesized as the most variable part in the lipopolysaccharide (LPS) biosynthesis (map00541). Structural diversity of O-antigen repeat units results from genetic diversity as summarized here for completely sequenced Escherichia coli genomes, many of which are for pathogenic strains.
